Target: Cd8a
Organism: Mus musculus (translated from human by orthology)
Identifier: P01731
Protein name: T-cell surface glycoprotein CD8 alpha chain

Regulation collected from pathway and interaction resources:
H2-D1 (H-2 class I histocompatibility antigen, D-D alpha chain) activates Cd8a [BioGRID, CellChatDB, HINT, HPRD, KEGG, Lit-BM-17, Wang; PMID 1908512, 9177355, 10809759, 12853576, 21645925, 10843658, 12899833, 9331948]
H2-D1 (H-2 class I histocompatibility antigen, alpha chain (Fragment)) activates Cd8a [BioGRID, CellChatDB, HINT, HPRD, KEGG, Lit-BM-17, Wang; PMID 1908512, 9177355, 10809759, 12853576, 21645925, 10843658, 12899833, 9331948]
H2-D1 (H-2 class I histocompatibility antigen, D-K alpha chain) activates Cd8a [BioGRID, CellChatDB, HINT, HPRD, KEGG, Lit-BM-17, Wang; PMID 1908512, 9177355, 10809759, 12853576, 21645925, 10843658, 12899833, 9331948]
H2-D1 (H-2 class I histocompatibility antigen, D-B alpha chain) activates Cd8a [BioGRID, CellChatDB, HINT, HPRD, KEGG, Lit-BM-17, Wang; PMID 1908512, 9177355, 10809759, 12853576, 21645925, 10843658, 12899833, 9331948]
H2-D1 (H-2 class I histocompatibility antigen, D-P alpha chain) activates Cd8a [BioGRID, CellChatDB, HINT, HPRD, KEGG, Lit-BM-17, Wang; PMID 1908512, 9177355, 10809759, 12853576, 21645925, 10843658, 12899833, 9331948]
H2-Q10 (H-2 class I histocompatibility antigen, Q10 alpha chain) activates Cd8a [BioGRID, CellChatDB, HINT, HPRD, KEGG, Lit-BM-17, Wang; PMID 1908512, 9177355, 10809759, 12853576, 21645925, 10843658, 12899833, 9331948]
H2-Q7 (H-2 class I histocompatibility antigen, Q7 alpha chain) activates Cd8a [BioGRID, CellChatDB, HINT, HPRD, KEGG, Lit-BM-17, Wang; PMID 1908512, 9177355, 10809759, 12853576, 21645925, 10843658, 12899833, 9331948]
H2-T5 activates Cd8a [BioGRID, CellChatDB, HINT, HPRD, KEGG, Lit-BM-17, Wang; PMID 1908512, 9177355, 10809759, 12853576, 21645925, 10843658, 12899833, 9331948]
Lck (Proto-oncogene tyrosine-protein kinase LCK) acts on Cd8a [HINT, HPRD, NetPath, PhosphoPoint, SPIKE, Wang; PMID 11034334, 14500983, 8814252, 16818755]
H2-T23 (H-2 class I histocompatibility antigen, D-37 alpha chain) activates Cd8a [CellChatDB, HPRD, Wang; PMID 10809759]
Signalling regulators without a cited paper, each activates Cd8a: Cd2, Cd38, Cd4 [Wang]; H2-M3, H2-Q1, H2-Q2 [CellChatDB, Wang]
Signalling regulators without a cited paper, each inhibits Cd8a: Cd28, Cd80, Cd86 [Wang]
Satb1 induces transcription of Cd8a [ExTRI, GEREDB, HTRI, HTRIdb, DoRothEA confidence D; PMID 10800076, 11937547, 18722016, 9218488]
Gata3 (Trans-acting T-cell-specific transcription factor GATA-3) induces transcription of Cd8a [ARACNe-GTEx, DoRothEA-A, HTRI, HTRIdb, SIGNOR, TRRUST, DoRothEA confidence A; PMID 11937547, 8413295]
Runx3 induces transcription of Cd8a [ExTRI, GEREDB, NTNU.Curated; PMID 14500656, 23018457]
Ets1 (Protein C-ets-1) induces transcription of Cd8a [RegNetwork, SIGNOR, TRED, TRRUST, DoRothEA confidence A; PMID 8413295]
Foxp3 (Forkhead box protein P3) regulates transcription of Cd8a [HTRIdb; PMID 20554955]
Id2 (DNA-binding protein inhibitor ID-2) induces transcription of Cd8a [NTNU.Curated; PMID 17086188]
Notch1 (Neurogenic locus notch homolog protein 1) represses transcription of Cd8a [TFactS; PMID 9881968]
Rbpj (Recombining binding protein suppressor of hairless) represses transcription of Cd8a [TFactS; PMID 9881968]
Binding partners, no direction known: B2m [HINT, HPRD, Wang; PMID 21645925, 36018322, 9177355, 11914379]; Cd3d [HPRD, Lit-BM-17, Wang; PMID 12215456]; Cd8a [BioGRID, HINT, HPRD, NetPath; PMID 8127870, 9550407, 17243170, 21645925, 36018322, 36271158, 9177355, 8814252]; Cd8b [HPRD, Wang; PMID 10623829, 10809759, 3145195, 9550407]